Organism: Rhodoluna lacicola MWH-Ta8, genome GCF_000699505.1 (Actinomycetota); 4 of 12 orthologous groups of one pathway present.

- CpaB, Flp/Tad pilus assembly protein CpaB/RcpC (COG3745): RHOLA_RS05500 (WP_144239028.1, 189 aa)
- CpaF, Flp/Tad pilus assembly ATPase CpaF/TadA (COG4962): RHOLA_RS01595 (WP_051636172.1, 292 aa), RHOLA_RS04675 (WP_051636282.1, 365 aa)
- TadB, Flp/Tad pilus assembly platform protein TadB (COG4965): RHOLA_RS01600 (WP_038501932.1, 275 aa), RHOLA_RS04670 (WP_051636281.1, 232 aa)
- TadC, Flp/Tad pilus assembly platform protein TadC (COG2064): RHOLA_RS04665 (WP_227818817.1, 210 aa)
Not found in this genome: CpaA (COG4960), CpaC (COG4964), CpaE (COG4963), Flp (COG3847), RcpB (COG6008), TadD (COG5010), TadE (COG4961), TadF (COG6007)

Pathway or system: Flp/Tad pili.
